Protein translocation > mitochondrion > inner mitochondrion membrane TIM translocation system > accessory PAM module > associated co-chaperone component Pam18
Oryza sativa Japonica Group, MapMan bin assignment (MapMan store resource 541)

Identifier: 23.2.2.6.4
Parent bin: Protein translocation > mitochondrion > inner mitochondrion membrane TIM translocation system > accessory PAM module

Genes assigned to this bin (3):
- LOC4324086 (mitochondrial import inner membrane translocase subunit TIM14-1)
- LOC4342627 (mitochondrial import inner membrane translocase subunit TIM14-1)
- LOC4334293 (mitochondrial import inner membrane translocase subunit TIM14-3)
